Pathway: Glycolysis / Gluconeogenesis - Sporolactobacillus terrae
KEGG pathway stea00010
Organism: Sporolactobacillus terrae (Prokaryotes > Bacteria > Bacilli > Sporolactobacillus)
Projected from a reference pathway through KEGG orthologs, so not all of it need apply to this organism.
Class: Metabolism > Carbohydrate metabolism

Glycolysis is the process of converting glucose into pyruvate and generating small amounts of ATP (energy) and NADH (reducing power). It is a central pathway that produces important precursor metabolites: six-carbon compounds of glucose-6P and fructose-6P and three-carbon compounds of glycerone-P, glyceraldehyde-3P, glycerate-3P, phosphoenolpyruvate, and pyruvate. Acetyl-CoA, another important precursor metabolite, is produced by oxidative decarboxylation of pyruvate. When the enzyme genes of this pathway are examined in completely sequenced genomes, the reaction steps of three-carbon compounds from glycerone-P to pyruvate form a conserved core module, which is found in almost all organisms and which sometimes contains operon structures in bacterial genomes. Gluconeogenesis is a synthesis pathway of glucose from noncarbohydrate precursors. It is essentially a reversal of glycolysis with minor variations of alternative paths.

## Glycolysis, core module involving three-carbon compounds (module M00002, complete in this genome)
1) Glycerone phosphate <=> D-Glyceraldehyde 3-phosphate. D-Glyceraldehyde 3-phosphate <=> Glycerone phosphate (R01015, EC 5.3.1.1). Catalysed by triosephosphate isomerase (TIM): C0679_04815.
2) D-Glyceraldehyde 3-phosphate <=> 3-Phospho-D-glyceroyl phosphate. D-Glyceraldehyde 3-phosphate + Orthophosphate + NAD+ <=> 3-Phospho-D-glyceroyl phosphate + NADH + H+ (R01061, EC 1.2.1.12). Catalysed by glyceraldehyde 3-phosphate dehydrogenase (phosphorylating): gap (C0679_04805).
3) 3-Phospho-D-glyceroyl phosphate <=> 3-Phospho-D-glycerate. ATP + 3-Phospho-D-glycerate <=> ADP + 3-Phospho-D-glyceroyl phosphate (R01512, EC 2.7.2.3). Catalysed by phosphoglycerate kinase: pgk (C0679_04810).
4) 3-Phospho-D-glycerate <=> 2-Phospho-D-glycerate. 2-Phospho-D-glycerate <=> 3-Phospho-D-glycerate (R01518, EC 5.4.2.11). Catalysed by 2,3-bisphosphoglycerate-dependent phosphoglycerate mutase: C0679_08010, C0679_08660.
5) 2-Phospho-D-glycerate <=> Phosphoenolpyruvate. 2-Phospho-D-glycerate <=> Phosphoenolpyruvate + H2O (R00658, EC 4.2.1.11). Catalysed by enolase 1/2/3: C0679_04820.
6) Phosphoenolpyruvate => Pyruvate. ATP + Pyruvate <=> ADP + Phosphoenolpyruvate (R00200, EC 2.7.1.40). Catalysed by pyruvate kinase: pyk (C0679_10440).

## Pyruvate oxidation, pyruvate => acetyl-CoA (module M00307, complete in this genome)
1) Pyruvate + Thiamin diphosphate => 2-(alpha-Hydroxyethyl)thiamine diphosphate. Pyruvate + Thiamin diphosphate <=> 2-(alpha-Hydroxyethyl)thiamine diphosphate + CO2 (R00014, EC 1.2.4.1). Catalysed by pyruvate dehydrogenase E1 component subunit alpha: pdhA (C0679_06105); pyruvate dehydrogenase E1 component subunit beta: C0679_06110.
2) 2-(alpha-Hydroxyethyl)thiamine diphosphate + Enzyme N6-(lipoyl)lysine <=> [Dihydrolipoyllysine-residue acetyltransferase] S-acetyldihydrolipoyllysine + Thiamin diphosphate (R03270, EC 1.2.4.1). Catalysed by pyruvate dehydrogenase E1 component subunit alpha: pdhA; pyruvate dehydrogenase E1 component subunit beta: C0679_06110.
3) [Dihydrolipoyllysine-residue acetyltransferase] S-acetyldihydrolipoyllysine <=> Acetyl-CoA + Enzyme N6-(dihydrolipoyl)lysine. Acetyl-CoA + Enzyme N6-(dihydrolipoyl)lysine <=> CoA + [Dihydrolipoyllysine-residue acetyltransferase] S-acetyldihydrolipoyllysine (R02569, EC 2.3.1.12). Catalysed by pyruvate dehydrogenase E2 component (dihydrolipoyllysine-residue acetyltransferase): C0679_06115, C0679_08510.
* Alternative to steps 1-3: Pyruvate => Acetyl-CoA. Pyruvate + CoA + NAD+ <=> Acetyl-CoA + CO2 + NADH + H+ (R00209, EC 1.2.1.104). Catalysed by pyruvate dehydrogenase E1 component subunit alpha: pdhA; pyruvate dehydrogenase E1 component subunit beta: C0679_06110; dihydrolipoyl dehydrogenase: lpdA (C0679_06120), lpdA (C0679_08595); pyruvate dehydrogenase E2 component (dihydrolipoyllysine-residue acetyltransferase): C0679_06115, C0679_08510.
4) Enzyme N6-(dihydrolipoyl)lysine <=> Enzyme N6-(lipoyl)lysine. Enzyme N6-(dihydrolipoyl)lysine + NAD+ <=> Enzyme N6-(lipoyl)lysine + NADH + H+ (R07618, EC 1.8.1.4). Catalysed by dihydrolipoyl dehydrogenase: lpdA.

## Glycolysis (Embden-Meyerhof pathway), glucose => pyruvate (module M00001, partly present)
1) alpha-D-Glucose => alpha-D-Glucose 6-phosphate. ATP + alpha-D-Glucose <=> ADP + alpha-D-Glucose 6-phosphate (R01786, EC 2.7.1.2). Catalysed by glucokinase: C0679_09235.
2) alpha-D-Glucose 6-phosphate <=> D-Fructose 6-phosphate (R13199, EC 5.3.1.9). Catalysed by glucose-6-phosphate isomerase: C0679_05430.
3) D-Fructose 6-phosphate => D-Fructose 1,6-bisphosphate. ATP + D-Fructose 6-phosphate <=> ADP + D-Fructose 1,6-bisphosphate (R00756, EC 2.7.1.11). Catalysed by 6-phosphofructokinase 1: pfkA (C0679_10445).
4) D-Fructose 1,6-bisphosphate <=> Glycerone phosphate + D-Glyceraldehyde 3-phosphate. Reaction R01068. No gene is listed for this step.
5) Glycerone phosphate <=> D-Glyceraldehyde 3-phosphate. Reaction R01015 (C0679_04815), as in step 1 of module M00002.
6) D-Glyceraldehyde 3-phosphate <=> 3-Phospho-D-glyceroyl phosphate. Reaction R01061 (gap), as in step 2 of module M00002.
7) 3-Phospho-D-glyceroyl phosphate <=> 3-Phospho-D-glycerate. Reaction R01512 (pgk), as in step 3 of module M00002.
8) 3-Phospho-D-glycerate <=> 2-Phospho-D-glycerate. Reaction R01518 (C0679_08010, C0679_08660), as in step 4 of module M00002.
9) 2-Phospho-D-glycerate <=> Phosphoenolpyruvate. Reaction R00658 (C0679_04820), as in step 5 of module M00002.
10) Phosphoenolpyruvate => Pyruvate. Reaction R00200 (pyk), as in step 6 of module M00002.

## Gluconeogenesis, oxaloacetate => fructose-6P (module M00003, partly present)
1) Oxaloacetate => Phosphoenolpyruvate. ATP + Oxaloacetate <=> ADP + Phosphoenolpyruvate + CO2 (R00341, EC 4.1.1.49). Catalysed by phosphoenolpyruvate carboxykinase (ATP): pckA (C0679_10710).
2) Phosphoenolpyruvate <=> 2-Phospho-D-glycerate. Reaction R00658 (C0679_04820), as in step 5 of module M00002.
3) 2-Phospho-D-glycerate <=> 3-Phospho-D-glycerate. Reaction R01518 (C0679_08010, C0679_08660), as in step 4 of module M00002.
4) 3-Phospho-D-glycerate <=> 3-Phospho-D-glyceroyl phosphate. Reaction R01512 (pgk), as in step 3 of module M00002.
5) 3-Phospho-D-glyceroyl phosphate <=> D-Glyceraldehyde 3-phosphate. Reaction R01061 (gap), as in step 2 of module M00002.
6) D-Glyceraldehyde 3-phosphate <=> Glycerone phosphate. Reaction R01015 (C0679_04815), as in step 1 of module M00002.
7) Glycerone phosphate + D-Glyceraldehyde 3-phosphate <=> D-Fructose 1,6-bisphosphate. Reaction R01068. No gene is listed for this step.
8) D-Fructose 1,6-bisphosphate => D-Fructose 6-phosphate. D-Fructose 1,6-bisphosphate + H2O <=> D-Fructose 6-phosphate + Orthophosphate (R00762, EC 3.1.3.11). Catalysed by fructose-1,6-bisphosphatase III: C0679_10095.

## Further reactions
* alpha-D-Glucose <=> beta-D-Glucose (R01602, EC 5.1.3.3). Catalysed by aldose 1-epimerase: C0679_15415.
* beta-D-Glucose => beta-D-Glucose 6-phosphate. ATP + beta-D-Glucose <=> ADP + beta-D-Glucose 6-phosphate (R01600, EC 2.7.1.2). Catalysed by glucokinase: C0679_09235.
* alpha-D-Glucose 6-phosphate <=> beta-D-Glucose 6-phosphate (R02739, EC 5.3.1.9). Catalysed by glucose-6-phosphate isomerase: C0679_05430.
* alpha-D-Glucose 6-phosphate <=> beta-D-Fructose 6-phosphate (R02740, EC 5.3.1.9). Catalysed by glucose-6-phosphate isomerase: C0679_05430.
* D-Glyceraldehyde 3-phosphate => 3-Phospho-D-glycerate. D-Glyceraldehyde 3-phosphate + NADP+ + H2O <=> 3-Phospho-D-glycerate + NADPH + H+ (R01058, EC 1.2.1.9). Catalysed by glyceraldehyde-3-phosphate dehydrogenase (NADP+): C0679_07540.
* Acetate => Acetyl-CoA. ATP + Acetate + CoA <=> AMP + Diphosphate + Acetyl-CoA (R00235, EC 6.2.1.1). Catalysed by acetyl-CoA synthetase: C0679_07820.
* Acetaldehyde <=> Acetate. Acetaldehyde + NAD+ + H2O <=> Acetate + NADH + H+ (R00710, EC 1.2.1.3). Catalysed by aldehyde dehydrogenase (NAD+): C0679_15045.
* (S)-Lactate <=> Pyruvate. (S)-Lactate + NAD+ <=> Pyruvate + NADH + H+ (R00703, EC 1.1.1.27). Catalysed by L-lactate dehydrogenase: C0679_12530, C0679_12930.
* Ethanol <=> Acetaldehyde. Ethanol + NAD+ <=> Acetaldehyde + NADH + H+ (R00754, EC 1.1.1.1). Catalysed by acetaldehyde dehydrogenase / alcohol dehydrogenase: C0679_13210.
* D-Glucose 1-phosphate <=> alpha-D-Glucose 6-phosphate (R00959, EC 5.4.2.2). Catalysed by phosphoglucomutase: C0679_11110.
* D-Glucose => alpha-D-Glucose 6-phosphate. Protein N(pi)-phospho-L-histidine + D-Glucose <=> Protein histidine + alpha-D-Glucose 6-phosphate (R02738, EC 2.7.1.199). Catalysed by sugar PTS system EIIA component: C0679_12435.
* Salicin => Salicin 6-phosphate. Protein N(pi)-phospho-L-histidine + Salicin <=> Protein histidine + Salicin 6-phosphate (R04394, EC 2.7.1.-). Catalysed by sugar PTS system EIIA component: C0679_12435.
* Arbutin => Arbutin 6-phosphate. Protein N(pi)-phospho-L-histidine + Arbutin <=> Protein histidine + Arbutin 6-phosphate (R05132, EC 2.7.1.-). Catalysed by sugar PTS system EIIA component: C0679_12435.

## Compounds on the reference map, across all species
Pyruvate; Acetyl-CoA; D-Glucose; Acetate; Oxaloacetate; Thiamin diphosphate; Phosphoenolpyruvate; Acetaldehyde; D-Fructose 6-phosphate; D-Glucose 1-phosphate; Glycerone phosphate; D-Glyceraldehyde 3-phosphate; (S)-Lactate; 3-Phospho-D-glycerate; beta-D-Glucose; 3-Phospho-D-glyceroyl phosphate; alpha-D-Glucose; D-Fructose 1,6-bisphosphate; Ethanol; 2-Phospho-D-glycerate; alpha-D-Glucose 6-phosphate; 2,3-Bisphospho-D-glycerate; beta-D-Glucose 6-phosphate; Salicin; 2-(alpha-Hydroxyethyl)thiamine diphosphate; Arbutin; Arbutin 6-phosphate; Salicin 6-phosphate; Enzyme N6-(lipoyl)lysine; Enzyme N6-(dihydrolipoyl)lysine; [Dihydrolipoyllysine-residue acetyltransferase] S-acetyldihydrolipoyllysine

## Modules complete in this genome
* Glycolysis, core module involving three-carbon compounds (M00002)
* Pyruvate oxidation, pyruvate => acetyl-CoA (M00307)

## Related pathways
* Citrate cycle (TCA cycle); Pentose phosphate pathway; Starch and sucrose metabolism; Pyruvate metabolism; Propanoate metabolism; Carbon fixation by Calvin cycle
